Propanoate degradation in Falsiroseomonas bella

Class: Organic acid metabolism. Proteins placed by automatic annotation (unreviewed entries).

Member: methylisocitrate lyase (EC 4.1.3.30). Genes: prpB (DFH01_27215, A0A317F587)
  (2S,3R)-3-hydroxybutane-1,2,3-tricarboxylate = pyruvate + succinate [RHEA:16809]
